Regulon: 29726.t000071 targets
Species: Ricinus communis
Database: PlantRegMap
Method: promoter motif matches that lie in conserved elements or pass the FunTFBS conservation filter

Targets with a motif in a conserved element (16):
27996.t000008 28166.t000024 28842.t000015 29308.t000005 29680.t000063 29772.t000001 29805.t000062 29822.t000005 29851.t000123 29864.t000072 29908.t000057 30054.t000032 30072.t000060 30143.t000010 30169.t000257 30174.t000053
